Porphyrin metabolism - Hyphococcus formosus
KEGG pathway hfo00860
Organism: Hyphococcus formosus (Prokaryotes > Bacteria > Alphaproteobacteria > Hyphococcus)
Derived from the reference map by orthology, which does not show that the pathway is active here.
Only part of this genome's gene assignments is listed here.
Class: Metabolism > Metabolism of cofactors and vitamins

Porphyrins are a group of chemical compounds with the backbone ring structure consisting of four linked pyrrole units. Metal complexes of porphyrins, as well as those of corrinoids with the one-carbon shorter ring structure, play important biological roles. They include iron-containing heme, magnesium-containing chlorophyll, nickel-containing coenzyme F430 and cobalt-containing cobamide (such as vitamin B12 coenzyme) as shown in this map.

## Heme biosynthesis, plants and bacteria, glutamate => heme (module M00121, partly present)
Step 1: L-Glutamate => L-Glutamyl-tRNA(Glu). tRNA(Glu) + L-Glutamate + ATP <=> L-Glutamyl-tRNA(Glu) + Diphosphate + AMP (R05578, EC 6.1.1.17). Catalysed by glutamyl-tRNA synthetase: gltX (ABFZ83_04140), gltX (ABFZ83_08665).
Step 2: L-Glutamyl-tRNA(Glu) => (S)-4-Amino-5-oxopentanoate. Reaction R04109.
Step 3: (S)-4-Amino-5-oxopentanoate => 5-Aminolevulinate. Reaction R02272.
Step 4: 5-Aminolevulinate => Porphobilinogen. 2 5-Aminolevulinate <=> Porphobilinogen + 2 H2O (R00036, EC 4.2.1.24). Catalysed by porphobilinogen synthase: hemB (ABFZ83_02075).
Step 5: Porphobilinogen => Hydroxymethylbilane. 4 Porphobilinogen + H2O <=> Hydroxymethylbilane + 4 Ammonia (R00084, EC 2.5.1.61). Catalysed by hydroxymethylbilane synthase: hemC (ABFZ83_12750).
Step 6: Hydroxymethylbilane => Uroporphyrinogen III. Reaction R03165.
Step 7: Uroporphyrinogen III => Coproporphyrinogen III. Uroporphyrinogen III <=> Coproporphyrinogen III + 4 CO2 (R03197, EC 4.1.1.37). Catalysed by uroporphyrinogen decarboxylase: hemE (ABFZ83_11925).
Step 8: Coproporphyrinogen III => Protoporphyrinogen IX. Coproporphyrinogen III + Oxygen <=> Protoporphyrinogen IX + 2 CO2 + 2 H2O (R03220, EC 1.3.3.3). Catalysed by coproporphyrinogen III oxidase: hemF (ABFZ83_04770).
Step 9: Protoporphyrinogen IX => Protoporphyrin. Protoporphyrinogen IX + 3 Acceptor <=> Protoporphyrin + 3 Reduced acceptor (R12605, EC 1.3.99.-). Catalysed by protoporphyrinogen IX oxidase: hemJ (ABFZ83_11930).
Step 10: Protoporphyrin => Heme. Protoporphyrin + Fe2+ <=> Heme + 2 H+ (R00310, EC 4.98.1.1). Catalysed by protoporphyrin/coproporphyrin ferrochelatase: hemH (ABFZ83_11645).

## Siroheme biosynthesis, glutamyl-tRNA => siroheme (module M00846, partly present)
Step 1: L-Glutamyl-tRNA(Glu) => (S)-4-Amino-5-oxopentanoate. Reaction R04109.
Step 2: (S)-4-Amino-5-oxopentanoate => 5-Aminolevulinate. Reaction R02272.
Step 3: 5-Aminolevulinate => Porphobilinogen. Reaction R00036 (hemB), as in step 4 of module M00121.
Step 4: Porphobilinogen => Hydroxymethylbilane. Reaction R00084 (hemC), as in step 5 of module M00121.
Step 5: Hydroxymethylbilane => Uroporphyrinogen III. Reaction R03165.
Step 6: Uroporphyrinogen III => Precorrin 2. 2 S-Adenosyl-L-methionine + Uroporphyrinogen III <=> 2 S-Adenosyl-L-homocysteine + Precorrin 2 (R03194, EC 2.1.1.107). Catalysed by uroporphyrin-III C-methyltransferase / precorrin-2 dehydrogenase / sirohydrochlorin ferrochelatase: cysG (ABFZ83_13795).
Step 7: Precorrin 2 => Sirohydrochlorin. Precorrin 2 + NAD+ <=> Sirohydrochlorin + NADH + H+ (R03947, EC 1.3.1.76). Catalysed by uroporphyrin-III C-methyltransferase / precorrin-2 dehydrogenase / sirohydrochlorin ferrochelatase: cysG.
Step 8: Sirohydrochlorin => Siroheme. Siroheme + 2 H+ <=> Fe2+ + Sirohydrochlorin (R02864, EC 4.99.1.4). Catalysed by uroporphyrin-III C-methyltransferase / precorrin-2 dehydrogenase / sirohydrochlorin ferrochelatase: cysG.

## Further reactions
Hydrogenobyrinate a,c diamide => Cob(II)yrinate a,c diamide. Hydrogenobyrinate a,c diamide + Cobalt ion + ATP + H2O <=> Cob(II)yrinate a,c diamide + Orthophosphate + ADP + H+ (R05227, EC 6.6.1.2). Catalysed by cobaltochelatase CobS: cobS (ABFZ83_03120); cobaltochelatase CobT: cobT (ABFZ83_04965).
Coproporphyrin III => Fe-coproporphyrin III. Fe-coproporphyrin III + 2 H+ <=> Coproporphyrin III + Fe2+ (R11329, EC 4.99.1.9). Catalysed by protoporphyrin/coproporphyrin ferrochelatase: hemH.
Glycine => 5-Aminolevulinate. Succinyl-CoA + Glycine <=> 5-Aminolevulinate + CoA + CO2 (R00830, EC 2.3.1.37). Catalysed by 5-aminolevulinate synthase: hemA (ABFZ83_02085).
Uroporphyrinogen I => Coproporphyrinogen I. Uroporphyrinogen I <=> Coproporphyrinogen I + 4 CO2 (R04972, EC 4.1.1.37). Catalysed by uroporphyrinogen decarboxylase: hemE.
Fe2+ => Fe3+. Oxygen + 4 Fe2+ + 4 H+ <=> 4 Fe3+ + 2 H2O (R00078, EC 1.16.3.1). Catalysed by bacterioferritin: bfr (ABFZ83_14615).
Heme => Heme O. Heme + H2O + trans,trans-Farnesyl diphosphate <=> Heme O + Diphosphate (R07411, EC 2.5.1.141). Catalysed by heme o synthase: ABFZ83_13410.
